# Phagosome - Cottoperca gobio
KEGG pathway cgob04145
Organism: Cottoperca gobio (Eukaryotes > Animals > Fishes > other Teleostei)
The steps and any description are KEGG's general ones. This genome's genes are matched to them by orthology.
Class: Cellular Processes > Transport and catabolism

[Interactions and regulation (reference wiring, genes placed by orthology)]
- The complex of eea1 + rab5aa group (rab5aa, rab5ab, rab5b, rab5c, 115024996 [RAB5C]) binds pik3c3.
- The complex of dync1h1 group (dync1h1, dync2h1, dync1i1a, dync1li1, dync1li2, 115022173 [DYNC1I], 115026414 [DYNC1I]) + rab7a/115008553 [RAB7A]/115008730 [RAB7A] + rilp binds the complex of 115010738 [TUBA] group (115010738 [TUBA], 115017386 [TUBA], 115017392 [TUBA], 115017395 [TUBA], 115020801 [TUBA], 115026766 [TUBA], 115026767 [TUBA], 115028811 [TUBA]) + tubb4bl group (tubb4bl, tubb2b, 115008125 [TUBB], 115008191 [TUBB], 115013304 [TUBB], 115015364 [TUBB], 115020933 [TUBB], 115022763 [TUBB], 115027013 [TUBB], 115027204 [TUBB], 115027238 [TUBB]).
- 115010738 [TUBA] group binds tubb4bl group.

[Genes]
- pik3c3 (115023619): phosphatidylinositol 3-kinase catalytic subunit type 3 isoform X1 [K00914; EC 2.7.1.137]
- pikfyve (115026392): LOW QUALITY PROTEIN: 1-phosphatidylinositol 3-phosphate 5-kinase [K00921; EC 2.7.1.150]
- 115005248: LOW QUALITY PROTEIN: phosphatidylinositol 4,5-bisphosphate 3-kinase catalytic subunit alpha isoform-like [K00922; EC 2.7.1.153]
- 115006815: phosphatidylinositol 4,5-bisphosphate 3-kinase catalytic subunit alpha isoform-like [K00922; EC 2.7.1.153]
- pik3cd (115011128): phosphatidylinositol 4,5-bisphosphate 3-kinase catalytic subunit delta isoform [K00922; EC 2.7.1.153]
- pik3cb (115017742): phosphatidylinositol 4,5-bisphosphate 3-kinase catalytic subunit beta isoform [K00922; EC 2.7.1.153]
- 115022421: LOW QUALITY PROTEIN: phosphatidylinositol 4,5-bisphosphate 3-kinase catalytic subunit alpha isoform-like [K00922; EC 2.7.1.153]
- 115007163: intestinal-type alkaline phosphatase 1-like [K01077; EC 3.1.3.1]
- alpi.1 (115007166): alkaline phosphatase-like [K01077; EC 3.1.3.1]
- alpl (115008510): alkaline phosphatase, tissue-nonspecific isozyme [K01077; EC 3.1.3.1]
- ctsbb (115003533): cathepsin B-like [K01363; EC 3.4.22.1]
- ctsba (115005227): cathepsin B-like [K01363; EC 3.4.22.1]
- ctsla (115013262): cathepsin L1-like [K01365; EC 3.4.22.15]
- ctsl.1 (115027181): cathepsin L1-like [K01365; EC 3.4.22.15]
- 115015608: cathepsin S-like [K01368; EC 3.4.22.27]
- ctss2.1 (115021677): cathepsin S-like [K01368; EC 3.4.22.27]
- 115015607: cathepsin L1-like [K01371; EC 3.4.22.38]
- ctsk (115021678): cathepsin K-like [K01371; EC 3.4.22.38]
- 115012740: LOW QUALITY PROTEIN: cathepsin D-like [K01379; EC 3.4.23.5]
- ctsd (115024835): cathepsin D [K01379; EC 3.4.23.5]
- mmp9 (115011368): matrix metalloproteinase-9 [K01403; EC 3.4.24.35]
- 115005566: LOW QUALITY PROTEIN: dynamin-1-like [K01528; EC 3.6.5.5]
- dnm3a (115006776): dynamin-3 isoform X1 [K01528; EC 3.6.5.5]
- dnm1a (115016835): dynamin-1 isoform X1 [K01528; EC 3.6.5.5]
- dnm3b (115022205): LOW QUALITY PROTEIN: dynamin-3-like [K01528; EC 3.6.5.5]
- atp6v1h (115022367): V-type proton ATPase subunit H isoform X1 [K02144]
- 115019245: V-type proton ATPase catalytic subunit A [K02145; EC 7.1.2.2]
- atp6v1ab (115025374): V-type proton ATPase catalytic subunit A [K02145; EC 7.1.2.2]
- 115022943: V-type H+-transporting ATPase subunit d [K02146]
- atp6v0d1 (115024968): V-type H+-transporting ATPase subunit d [K02146]
- atp6v1b2a (115019826): V-type proton ATPase subunit B, brain isoform [K02147]
- atp6v1c1b (115016235): V-type H+-transporting ATPase subunit C [K02148]
- 115021795: V-type H+-transporting ATPase subunit C [K02148]
- 115027405: V-type H+-transporting ATPase subunit C [K02148]
- atp6v1d (115003646): V-type proton ATPase subunit D [K02149]
- atp6v1e1a (115009164): V-type H+-transporting ATPase subunit E [K02150]
- atp6v1e1b (115028411): V-type H+-transporting ATPase subunit E [K02150]
- atp6v1f (115004777): V-type proton ATPase subunit F [K02151]
- atp6v0e2 (115005505): V-type H+-transporting ATPase subunit e [K02153]
- atp6v0e1 (115014875): V-type proton ATPase subunit e 1 [K02153]
- atp6v0a1a (115012300): V-type proton ATPase 116 kDa subunit a-like isoform X1 [K02154]
- atp6v0a2b (115013633): LOW QUALITY PROTEIN: V-type proton ATPase 116 kDa subunit a [K02154]
- 115014474: V-type proton ATPase 116 kDa subunit a-like [K02154]
- atp6v0a2a (115017066): V-type proton ATPase 116 kDa subunit a-like isoform X1 [K02154]
- atp6v0a1b (115024552): V-type proton ATPase 116 kDa subunit a-like isoform X1 [K02154]
- atp6v0ca (115012542): V-type H+-transporting ATPase 16kDa proteolipid subunit [K02155]
- atp6v0cb (115024583): V-type H+-transporting ATPase 16kDa proteolipid subunit [K02155]
- 115006873: phosphatidylinositol 3-kinase regulatory subunit gamma-like [K02649]
- pik3r3b (115007466): phosphatidylinositol 3-kinase regulatory subunit gamma-like isoform X1 [K02649]
- 115013163: phosphatidylinositol 3-kinase regulatory subunit alpha-like isoform X1 [K02649]
- pik3r1 (115016511): phosphatidylinositol 3-kinase regulatory subunit alpha isoform X1 [K02649]
- pik3r2 (115022195): phosphatidylinositol 3-kinase regulatory subunit beta [K02649]
- 115022645: phosphatidylinositol 3-kinase regulatory subunit gamma-like isoform X1 [K02649]
- atp6v0b (115022805): V-type proton ATPase 21 kDa proteolipid subunit [K03661]
- 115010799: V-type H+-transporting ATPase S1 subunit [K03662]
- atp6ap1b (115011465): V-type H+-transporting ATPase S1 subunit [K03662]
- c3a.1 (115008178): complement C3 [K03990]
- 115011622: ras-related C3 botulinum toxin substrate 1 [K04392]
- rac1 (115024458): ras-related C3 botulinum toxin substrate 1 [K04392]
- 115023455: dynactin subunit 1-like isoform X1 [K04648]
- dctn1b (115027018): dynactin subunit 1-like isoform X1 [K04648]
- 115005711: thrombospondin-3a-like [K04659]
- 115005713: LOW QUALITY PROTEIN: thrombospondin-3a-like [K04659]
- comp (115006826): thrombospondin-4-like [K04659]
- thbs4a (115013698): thrombospondin-4-B-like [K04659]
- thbs4b (115016702): thrombospondin-4-B-like [K04659]
- 115019917: LOW QUALITY PROTEIN: thrombospondin-2-like [K04659]
- 115020165: thrombospondin-2-like [K04659]
- 115024634: thrombospondin-2-like [K04659]
- cftr (115009192): cystic fibrosis transmembrane conductance regulator isoform X1 [K05031; EC 5.6.1.6]
- tlr1 (115014234): toll-like receptor 1 [K05398]
- tap1 (115021787): antigen peptide transporter 1-like [K05653; EC 7.4.2.14]
- tap2a (115015611): antigen peptide transporter 2-like isoform X1 [K05654; EC 7.4.2.14]
- actb2 (115012743): actin, cytoplasmic 1 [K05692]
- actb1 (115019468): actin, cytoplasmic 2 [K05692]
- 115023125: integrin beta-1-like isoform X1 [K05719]
- 115023127: integrin beta-1-like [K05719]
- itgb1a (115025475): integrin beta-1 [K05719]
- syk (115016612): tyrosine-protein kinase SYK isoform X1 [K05855; EC 2.7.10.2]
- cd36 (115028387): platelet glycoprotein 4 [K06259]
- 115025003: integrin alpha-X-like [K06461]
- 115026146: LOW QUALITY PROTEIN: integrin beta-2-like [K06464]
- itga2.2 (115013829): integrin alpha-2 isoform X1 [K06481]
- itga5 (115004798): integrin alpha-5-like [K06484]
- 115008732: LOW QUALITY PROTEIN: integrin alpha-5-like [K06484]
- itgb3a (115012144): integrin beta-3-like [K06493]
- 115024258: LOW QUALITY PROTEIN: integrin beta-3-like [K06493]
- 115024852: CD63 antigen-like [K06497]
- 115018213: uncharacterized protein LOC115018213 [K06498]
- lamp2 (115014395): lysosome-associated membrane glycoprotein 2 isoform X1 [K06528]
- lamp1a (115024695): lysosome-associated membrane glycoprotein 1 [K06528]
- lamp1b (115026701): lysosome-associated membrane glycoprotein 1-like [K06528]
- pla2r1 (115006383): secretory phospholipase A2 receptor [K06560]
- mrc2 (115012142): LOW QUALITY PROTEIN: C-type mannose receptor 2-like [K06560]
- 115017018: macrophage mannose receptor 1-like [K06560]
- 115022355: macrophage mannose receptor 1-like [K06560]
- 115022356: macrophage mannose receptor 1-like [K06560]
- 115022357: macrophage mannose receptor 1-like [K06560]
- 115022384: macrophage mannose receptor 1-like [K06560]
- mrc1a (115025679): macrophage mannose receptor 1 [K06560]
- itgb5 (115026115): integrin beta-5 [K06588]
- 115015924: major histocompatibility complex class I-related gene protein-like [K06751]
- 115016195: LOW QUALITY PROTEIN: class I histocompatibility antigen, F10 alpha chain-like [K06751]
- 115005246: RLA class II histocompatibility antigen, DP alpha-1 chain-like [K06752]
- 115005247: H-2 class II histocompatibility antigen, I-E beta chain-like [K06752]
- 115007786: SLA class II histocompatibility antigen, DQ haplotype D beta chain-like [K06752]
- 115020861: LOW QUALITY PROTEIN: H-2 class II histocompatibility antigen, A-U alpha chain-like [K06752]
- 115020862: DLA class II histocompatibility antigen, DR-1 beta chain-like [K06752]
- 115020863: H-2 class II histocompatibility antigen, A-U alpha chain-like [K06752]
- 115021008: H-2 class II histocompatibility antigen, A-U alpha chain-like [K06752]
- 115021009: rano class II histocompatibility antigen, A beta chain-like [K06752]
- sec61g (115025650): protein transport protein Sec61 subunit gamma [K07342]
- 115010738: tubulin alpha chain isoform X1 [K07374]
- 115017386: tubulin alpha-1A chain [K07374]
- 115017392: tubulin alpha chain [K07374]
- 115017395: tubulin alpha-1A chain-like [K07374]
- 115020801: tubulin alpha-1C chain-like [K07374]
- 115026766: tubulin alpha chain-like [K07374]
- 115026767: tubulin alpha chain-like [K07374]
- 115028811: tubulin alpha-1C chain-like [K07374]
- 115008125: LOW QUALITY PROTEIN: tubulin beta-6 chain-like [K07375]
- 115008191: tubulin beta-4B chain-like [K07375]
- tubb4bl (115011682): tubulin beta-4B chain-like [K07375]
- 115013304: tubulin beta chain-like [K07375]
- tubb2b (115013521): tubulin beta-1 chain [K07375]
- 115015364: tubulin beta chain [K07375]
- 115020933: tubulin beta chain-like [K07375]
- 115022763: tubulin beta-2A chain-like isoform X1 [K07375]
- 115027013: tubulin beta-4B chain-like [K07375]
- 115027204: tubulin beta-4B chain [K07375]
- 115027238: tubulin beta-4B chain [K07375]
- 115006129: Ras-related C3 botulinum toxin substrate 2 [K07860]
- rab27a (115006462): ras-related protein Rab-27A [K07885]
- 115013116: ras-related protein Rab-27B-like [K07886]
- rab27b (115016870): ras-related protein Rab-27B [K07886]
- rab5aa (115016257): ras-related protein Rab-5A [K07887]
- rab5ab (115021364): ras-related protein Rab-5A [K07887]
- rab5b (115026716): ras-related protein Rab-5B-like [K07888]
- rab5c (115011997): ras-related protein Rab-5C [K07889]
- 115024996: ras-related protein Rab-5C-like [K07889]
- rab7a (115007835): ras-related protein rab7 [K07897; EC 3.6.5.2]
- 115008553: ras-related protein rab7-like [K07897; EC 3.6.5.2]
- 115008730: ras-related protein rab7-like isoform X1 [K07897; EC 3.6.5.2]
- cyba (115023803): cytochrome b-245 light chain [K08009]
- ncf2 (115025377): neutrophil cytosol factor 2 [K08010]
- ncf1 (115019019): neutrophil cytosol factor 1 [K08011]
- ncf4 (115005614): neutrophil cytosol factor 4 [K08012]
- calr (115007043): calreticulin-like [K08057]
- calr3b (115022065): LOW QUALITY PROTEIN: calreticulin-like [K08057]
- pik3r4 (115021331): phosphoinositide 3-kinase regulatory subunit 4 [K08333; EC 2.7.11.1]
- becn1 (115025042): LOW QUALITY PROTEIN: beclin-1-like [K08334]
- atg12 (115021881): ubiquitin-like protein ATG12 [K08336]
- atg7 (115008295): ubiquitin-like modifier-activating enzyme ATG7 [K08337]
- 115021639: autophagy protein 5-like [K08339]
- 115005096: gamma-aminobutyric acid receptor-associated protein-like 2 isoform X1 [K08341]
- gabarapl2 (115009526): gamma-aminobutyric acid receptor-associated protein-like 2 isoform X1 [K08341]
- 115021720: gamma-aminobutyric acid receptor-associated protein-like 1 [K08341]
- gabarapb (115023845): gamma-aminobutyric acid receptor-associated protein [K08341]
- atg4b (115006937): cysteine protease ATG4B isoform X1 [K08342; EC 3.4.22.-]
- atg4c (115007495): LOW QUALITY PROTEIN: cysteine protease ATG4C [K08342; EC 3.4.22.-]
- 115012531: cysteine protease ATG4D-like [K08342; EC 3.4.22.-]
- atg4da (115012541): cysteine protease ATG4D-like [K08342; EC 3.4.22.-]
- atg3 (115021614): ubiquitin-like-conjugating enzyme ATG3 [K08343]
- stx7l (115003999): LOW QUALITY PROTEIN: syntaxin-7-like [K08488]
- stx18 (115008078): syntaxin-18 isoform X1 [K08492]
- snap23.1 (115027333): synaptosomal-associated protein 23 isoform X1 [K08508]
- vamp7 (115014646): vesicle-associated membrane protein 7 isoform X1 [K08515]
- sec22bb (115007493): LOW QUALITY PROTEIN: vesicle-trafficking protein SEC22b-B-like [K08517]
- sec22ba (115022066): LOW QUALITY PROTEIN: vesicle-trafficking protein SEC22b-like [K08517]
- sec61b (115021109): protein transport protein Sec61 subunit beta [K09481]
- colec12 (115022361): collectin-12-like [K10062]
- colec12 (115025515): LOW QUALITY PROTEIN: collectin-12 [K10062]
- colec11 (115027362): collectin-11 [K10066]
- m6pr (115020915): cation-dependent mannose-6-phosphate receptor [K10089]
- tlr2 (115009776): toll-like receptor 2 [K10159]
- 115014553: toll-like receptor 2 [K10159]
- tlr18 (115020848): toll-like receptor 2 type-1 [K10159]
- 115028607: toll-like receptor 1 [K10169]
- dync1h1 (115027881): LOW QUALITY PROTEIN: cytoplasmic dynein 1 heavy chain 1 [K10413]
- dync2h1 (115017949): LOW QUALITY PROTEIN: cytoplasmic dynein 2 heavy chain 1 [K10414]
- dync1i1a (115015598): cytoplasmic dynein 1 intermediate chain 1 isoform X1 [K10415]
- 115022173: LOW QUALITY PROTEIN: cytoplasmic dynein 1 intermediate chain 2-like [K10415]
- 115026414: cytoplasmic dynein 1 intermediate chain 2-like isoform X1 [K10415]
- dync1li1 (115015366): cytoplasmic dynein 1 light intermediate chain 1-like [K10416]
- dync1li2 (115026559): cytoplasmic dynein 1 light intermediate chain 2 isoform X1 [K10416]
- dync2li1 (115020164): cytoplasmic dynein 2 light intermediate chain 1 [K10417]
- dynll1 (115013287): dynein light chain 2, cytoplasmic-like [K10418]
- dynll2b (115018680): dynein light chain 2, cytoplasmic-like [K10418]
- dynlrb2 (115010046): LOW QUALITY PROTEIN: dynein light chain roadblock-type 2 [K10419]
- dynlt1b (115003777): dynein light chain Tctex-type 1/3 [K10420]
- dynlt3 (115026259): dynein light chain Tctex-type 1/3 [K10420]
- dctn2 (115008531): dynactin subunit 2 isoform X1 [K10424]
- dctn3 (115021638): dynactin subunit 3 [K10425]
- dctn4 (115014471): dynactin subunit 4 isoform X1 [K10426]
- dctn5 (115012826): dynactin subunit 5 [K10427]
- dctn6 (115015150): dynactin subunit 6 isoform X1 [K10428]
- 115023942: dynactin subunit 6-like [K10428]
- map1lc3b (115009718): microtubule-associated proteins 1A/1B light chain 3B [K10435]
- map1lc3cl (115014743): microtubule-associated proteins 1A/1B light chain 3C-like [K10435]
- sec61a1a (115008011): protein transport protein Sec61 subunit alpha-like 1 [K10956]
- 115008515: protein transport protein Sec61 subunit alpha [K10956]
- 115009306: aminopeptidase N-like [K11140; EC 3.4.11.2]
- 115009841: aminopeptidase N-like [K11140; EC 3.4.11.2]
- anpeplb (115009864): aminopeptidase N-like [K11140; EC 3.4.11.2]
- 115027786: aminopeptidase Ey-like [K11140; EC 3.4.11.2]
- 115027791: aminopeptidase N-like [K11140; EC 3.4.11.2]
- hgs (115012699): hepatocyte growth factor-regulated tyrosine kinase substrate isoform X1 [K12182]
- eea1 (115009466): early endosome antigen 1 [K12478]
- nos1 (115014031): nitric oxide synthase, brain isoform X1 [K13240; EC 1.14.13.39]
- stx4 (115024588): LOW QUALITY PROTEIN: syntaxin-4-like [K13502]
- 115015742: vesicle-associated membrane protein 1-like [K13504]
- vamp2 (115018880): vesicle-associated membrane protein 2-like [K13504]
- vamp3 (115008270): vesicle-associated membrane protein 3 [K13505]
- stx12 (115015701): syntaxin-12-like [K13813]
- 115021453: syntaxin-12-like [K13813]
- coro1a (115012350): coronin-1A-like [K13882]
- rilp (115018284): RILP-like protein 1 isoform X1 [K13883]
- marco (115026866): macrophage receptor MARCO [K13884]
- scarb1 (115016737): scavenger receptor class B member 1 isoform X1 [K13885]
- lyz (115016965): lysozyme C [K13915; EC 3.2.1.17]
- actr1b (115017079): beta-centractin [K16575]
- actr10 (115003937): actin-related protein 10 [K16576]
- thbs1b (115003467): LOW QUALITY PROTEIN: thrombospondin-1-like [K16857]
- thbs1a (115027426): LOW QUALITY PROTEIN: thrombospondin-1 [K16857]
- atg16l1 (115005142): autophagy-related protein 16-1 [K17890]
- rubcn (115006762): LOW QUALITY PROTEIN: run domain Beclin-1-interacting and cysteine-rich domain-containing protein [K19330]
- 115013890: rab5 GDP/GTP exchange factor-like [K20131]
- 115017509: rab5 GDP/GTP exchange factor-like [K20131]
- rabgef1 (115019355): rab5 GDP/GTP exchange factor-like [K20131]
- osbpl1a (115007450): oxysterol-binding protein-related protein 1-like isoform X1 [K20174]
- 115021972: oxysterol-binding protein-related protein 1-like isoform X1 [K20174]
- vps11 (115018510): LOW QUALITY PROTEIN: vacuolar protein sorting-associated protein 11 homolog [K20179]
- vps16 (115005361): vacuolar protein sorting-associated protein 16 homolog [K20180]
- vps18 (115003754): vacuolar protein sorting-associated protein 18 homolog [K20181]
- vps33a (115013130): vacuolar protein sorting-associated protein 33A [K20182]
- vps39 (115027678): vam6/Vps39-like protein [K20183]
- vps41 (115025441): vacuolar protein sorting-associated protein 41 homolog isoform X1 [K20184]
- mon1bb (115007972): vacuolar fusion protein MON1 homolog B-like [K20195]
- mon1a (115008903): vacuolar fusion protein MON1 homolog A [K20195]
- atg16l2 (115017324): autophagy-related protein 16-2 isoform X1 [K20868]
- uvrag (115019086): UV radiation resistance-associated gene protein [K21249]
- cybb (115005122): cytochrome b-245 heavy chain [K21421; EC 1.-.-.-]
- hvcn1 (115014270): voltage-gated hydrogen channel 1 [K22644]
- dnm2a (115011671): dynamin-2-like isoform X1 [K23484; EC 3.6.5.5]
- dnm2b (115021300): dynamin-2-like isoform X1 [K23484; EC 3.6.5.5]
- 115007851: bactericidal permeability-increasing protein-like [K25374]
- 115007951: bactericidal permeability-increasing protein-like [K25374]
- ccz1 (115025102): vacuolar fusion protein CCZ1 homolog [K27045]
- gapvd1 (115013385): GTPase-activating protein and VPS9 domain-containing protein 1 isoform X1 [K27566]
